One subsystem of EMBL GEMs Draconibacterium orientale FH5, a genome-scale metabolic model of Draconibacterium orientale FH5: 72 reactions and 4 genes.
The model file names no subsystems; reactions are grouped by the subsystem or pathway that their identifiers have in BiGG, VMH, KEGG or MetaCyc, so a group may be only a fragment of its pathway.

- 3 Hydroxyphenylacetic acid [extracellular space] ⇌ 3 Hydroxyphenylacetic acid [periplasm]. 3 hydroxyphenylacetic acid transport via diffusion extracellular to periplasm, encoded by BMW53_RS16630 [WP_038562985_1].
- L-alanine-D-glutamate-meso-2,6-diaminoheptanedioate [extracellular space] ⇌ L-alanine-D-glutamate-meso-2,6-diaminoheptanedioate [periplasm]. LalaDgluMdap (tripeptide) transport via diffusion (extracellular to periplasm), no gene assigned.
- L-alanine-D-glutamate-meso-2,6-diaminoheptanedioate-D-alanine [extracellular space] ⇌ L-alanine-D-glutamate-meso-2,6-diaminoheptanedioate-D-alanine [periplasm]. LalaDgluMdapDala (pentapeptide) transport via diffusion (extracellular to periplasm), no gene assigned.
- Acetate [extracellular space] ⇌ Acetate [periplasm]. Acetate transport via diffusion (extracellular to periplasm), encoded by WP_081804886.1.
- Adenine [extracellular space] ⇌ Adenine [periplasm]. Adenine transport via diffusion (extracellular to periplasm), no gene assigned.
- D-Alanyl-D-alanine [extracellular space] ⇌ D-Alanyl-D-alanine [periplasm]. D-alanyl-D-alanine (DalaDala) transport via diffusion (extracellular to periplasm), no gene assigned.
- L-Asparagine [extracellular space] ⇌ L-Asparagine [periplasm]. L-asparagine transport via diffusion (extracellular to periplasm), no gene assigned.
- Butyrate (n-C4:0) [extracellular space] ⇌ Butyrate (n-C4:0) [periplasm]. Butyrate transport via diffusion (extracellular to periplasm), encoded by WP_081804886.1.
- Calcium [extracellular space] ⇌ Calcium [periplasm]. Calcium (Ca+2) transport via diffusion (extracellular to periplasm) (EC 3.6.3.8), encoded by WP_081804886.1.
- Cadmium [extracellular space] ⇌ Cadmium [periplasm]. Cadmium (Cd+2) transport via diffusion (extracellular to periplasm), encoded by WP_081804886.1.
- Choline [extracellular space] ⇌ Choline [periplasm]. Choline transport via diffusion (extracellular to periplasm), no gene assigned.
- Cellobiose [extracellular space] ⇌ Cellobiose [periplasm]. Cellobiose transport transport via diffusion extracellular to periplasm, encoded by BMW53_RS16630 [WP_038562985_1].
- Cellobiose [periplasm] → Cellobiose [cytosol]. Cellobiose transport via permease, no gene assigned.
- Chloride [extracellular space] ⇌ Chloride [periplasm]. Chloride (Cl-1) transport via diffusion (extracellular to periplasm), encoded by WP_081804886.1.
- CO2 [extracellular space] ⇌ CO2 [periplasm]. CO2 transport via diffusion (extracellular to periplasm), encoded by WP_081804886.1.
- Co2+ [extracellular space] ⇌ Co2+ [periplasm]. Cobalt (Co+2) transport via diffusion (extracellular to periplasm), encoded by WP_081804886.1.
- Cytosine [extracellular space] ⇌ Cytosine [periplasm]. Cytosine transport via diffusion (extracellular to periplasm), no gene assigned.
- Cu2+ [extracellular space] ⇌ Cu2+ [periplasm]. Copper (Cu+2) transport via diffusion (extracellular to periplasm), encoded by WP_081804886.1.
- D-Alanine [extracellular space] ⇌ D-Alanine [periplasm]. D-Alanine transport via diffusion (extracellular to periplasm), no gene assigned.
- D Arabinose [extracellular space] ⇌ D Arabinose [periplasm]. D-arabinose transport via diffusion (extracellular to periplasm), encoded by BMW53_RS16630 [WP_038562985_1].
- Decanoate (n-C10:0) [extracellular space] ⇌ Decanoate (n-C10:0) [periplasm]. Decanoate transport via diffusion (extracellular to periplasm), no gene assigned.
- Deoxyribose [extracellular space] ⇌ Deoxyribose [periplasm]. Deoxyribose transport via diffusion extracellular to periplasm, no gene assigned.
- Ethanol [extracellular space] ⇌ Ethanol [periplasm]. Ethanol transport via diffusion (extracellular to periplasm), encoded by WP_081804886.1.
- Fe2+ [extracellular space] ⇌ Fe2+ [periplasm]. Iron (II) transport via diffusion (extracellular to periplasm), encoded by WP_081804886.1.
- Fe3+ [extracellular space] ⇌ Fe3+ [periplasm]. Iron (III) transport via diffusion (extracellular to periplasm), encoded by WP_081804886.1.
- Formate [extracellular space] ⇌ Formate [periplasm]. Formate transport via diffusion (extracellular to periplasm), encoded by WP_081804886.1.
- D-Fructose [extracellular space] ⇌ D-Fructose [periplasm]. D-fructose transport via diffusion (extracellular to periplasm), no gene assigned.
- L-Fucose [extracellular space] ⇌ L-Fucose [periplasm]. L-fucose transport via diffusion (extracellular to periplasm), no gene assigned.
- Sn-Glycero-3-phosphoethanolamine [extracellular space] ⇌ Sn-Glycero-3-phosphoethanolamine [periplasm]. Glycero-3-phosphoethanolamine transport via diffusion (extracellular to periplasm), no gene assigned.
- L-Galactonate [extracellular space] ⇌ L-Galactonate [periplasm]. L-galactonate transport via diffusion (extracellular to periplasm), no gene assigned.
- D-Galactose [extracellular space] ⇌ D-Galactose [periplasm]. D-galactose transport via diffusion (extracellular to periplasm), no gene assigned.
- D-Galacturonate [extracellular space] ⇌ D-Galacturonate [periplasm]. D-galacturonate transport via diffusion (extracellular to periplasm), encoded by WP_081804886.1.
- D-Glucuronate [extracellular space] ⇌ D-Glucuronate [periplasm]. D-glucuronat transport via diffusion (extracellular to periplasm), encoded by WP_081804886.1.
- L-Glutamine [extracellular space] ⇌ L-Glutamine [periplasm]. L-glutamine transport via diffusion (extracellular to periplasm), no gene assigned.
- Glycerol [extracellular space] ⇌ Glycerol [periplasm]. Glycerol transport via diffusion (extracellular to periplasm), encoded by WP_081804886.1.
- H2O [extracellular space] ⇌ H2O [periplasm]. H2O transport via diffusion (extracellular to periplasm), encoded by BMW53_RS18505 [WP_051567531_1] or WP_081804818.1 or WP_081804886.1 (can also be spontaneous).
- Hydrogen sulfide [extracellular space] ⇌ Hydrogen sulfide [periplasm]. H2s transport via diffusion (extracellular to periplasm), no gene assigned.
- H2 [extracellular space] ⇌ H2 [periplasm]. Hydrogen transport via diffusion (extracellular to periplasm), encoded by WP_081804886.1.
- 3-hydroxycinnamic acid [extracellular space] ⇌ 3-hydroxycinnamic acid [periplasm]. 3-hydroxycinnamic acid transport via diffusion (extracellular to periplasm), no gene assigned.
- H+ [extracellular space] ⇌ H+ [periplasm]. Proton transport via diffusion (extracellular to periplasm), encoded by WP_081804886.1.
- Hypoxanthine [extracellular space] ⇌ Hypoxanthine [periplasm]. Hypoxanthine transport via diffusion (extracellular to periplasm), encoded by WP_081804886.1.
- L-Isoleucine [extracellular space] ⇌ L-Isoleucine [periplasm]. L-isoleucine transport via diffusion (extracellular to periplasm), encoded by WP_081804886.1.
- Myo-Inositol [extracellular space] ⇌ Myo-Inositol [periplasm]. Inositol transport via diffusion (extracellular to periplasm), no gene assigned.
- Potassium [extracellular space] ⇌ Potassium [periplasm]. Potassium transport via diffusion (extracellular to periplasm), encoded by WP_081804886.1.
- L-alanine-D-glutamate [extracellular space] ⇌ L-alanine-D-glutamate [periplasm]. L-alanyl-D-glutamate transport via diffusion (extracellular to periplasm), no gene assigned.
- L-alanine-L-glutamate [extracellular space] ⇌ L-alanine-L-glutamate [periplasm]. L-alanyl-L-glutamate transport via diffusion (extracellular to periplasm), no gene assigned.
- Lactose [extracellular space] ⇌ Lactose [periplasm]. Lactose transport via diffusion (extracellular to periplasm), no gene assigned.
- L-Leucine [extracellular space] ⇌ L-Leucine [periplasm]. L-leucine transport via diffusion (extracellular to periplasm), encoded by WP_081804886.1.
- L-Lyxose [extracellular space] ⇌ L-Lyxose [periplasm]. L-Lyxose transport via diffusion (extracellular to periplasm), no gene assigned.
- Melibiose [extracellular space] ⇌ Melibiose [periplasm]. Melibiose transport via diffusion (extracellular to periplasm), no gene assigned.
- Methanol [extracellular space] ⇌ Methanol [periplasm]. Methanol transport via diffusion (extracellular to periplasm), encoded by WP_081804886.1.
- Mn2+ [extracellular space] ⇌ Mn2+ [periplasm]. Manganese (Mn+2) transport via diffusion (extracellular to periplasm), encoded by WP_081804886.1.
- Molybdate [extracellular space] ⇌ Molybdate [periplasm]. Molybdate transport via diffusion (extracellular to periplasm), encoded by WP_081804886.1.
- Sodium [extracellular space] ⇌ Sodium [periplasm]. Sodium transport via diffusion (extracellular to periplasm), encoded by WP_081804886.1.
- Ammonium [extracellular space] ⇌ Ammonium [periplasm]. Ammonia transport via diffusion (extracellular to periplasm), encoded by WP_081804886.1 (can also be spontaneous).
- Nickel [extracellular space] ⇌ Nickel [periplasm]. Nickel transport via diffusion (extracellular to periplasm), encoded by WP_081804886.1.
- Nitrite [extracellular space] ⇌ Nitrite [periplasm]. Nitrite transport via diffusion (extracellular to periplasm), encoded by WP_081804886.1.
- Nitrate [extracellular space] ⇌ Nitrate [periplasm]. Nitrate transport via diffusion (extracellular to periplasm), encoded by WP_081804886.1.
- Octanoate (n-C8:0) [extracellular space] ⇌ Octanoate (n-C8:0) [periplasm]. Octanoate transport via diffusion (extracellular to periplasm), no gene assigned.
- Phosphate [extracellular space] ⇌ Phosphate [periplasm]. Phosphate transport via diffusion (extracellular to periplasm), encoded by WP_081804886.1.
- Propionate (n-C3:0) [extracellular space] ⇌ Propionate (n-C3:0) [periplasm]. Propionate transport via diffusion, encoded by WP_081804886.1.
- L-Prolinylglycine [extracellular space] ⇌ L-Prolinylglycine [periplasm]. L-Prolinylglycine transport via diffusion (extracellular to periplasm), no gene assigned.
- Putrescine [extracellular space] ⇌ Putrescine [periplasm]. Putrescine transport via diffusion (extracellular to periplasm), no gene assigned.
- Pyruvate [extracellular space] ⇌ Pyruvate [periplasm]. Pyruvate transport via diffusion (extracellular to periplasm), encoded by WP_081804886.1.
- Raffinose [extracellular space] ⇌ Raffinose [periplasm]. Raffinose transport transport via diffusion extracellular to periplasm, encoded by BMW53_RS16630 [WP_038562985_1].
- Sulfite [extracellular space] ⇌ Sulfite [periplasm]. Sulfite transport via diffusion (extracellular to periplasm), encoded by WP_081804886.1.
- Sulfate [extracellular space] ⇌ Sulfate [periplasm]. Sulfate transport via diffusion (extracellular to periplasm), encoded by WP_081804886.1.
- D-tartrate [extracellular space] ⇌ D-tartrate [periplasm]. D-tartrate transport via diffusion (extracellular to periplasm), no gene assigned.
- Thiosulfate [extracellular space] ⇌ Thiosulfate [periplasm]. Thiosulfate transport via diffusion (extracellular to periplasm), encoded by WP_081804886.1.
- L-Valine [extracellular space] ⇌ L-Valine [periplasm]. L-valine transport via diffusion (extracellular to periplasm), encoded by WP_081804886.1.
- D-Xylose [extracellular space] ⇌ D-Xylose [periplasm]. D-xylose transport via diffusion (extracellular to periplasm), no gene assigned.
- Zinc [extracellular space] ⇌ Zinc [periplasm]. Zinc (Zn+2) transport via diffusion (extracellular to periplasm), encoded by WP_081804886.1.

Subsystem: Transport, Outer Membrane Porin